Heme biosynthesis in Nocardia brasiliensis ATCC 700358 HUJEG-1

Genome GCF_000250675.2 (Actinomycetota); 12 of 14 orthologous groups present.

- GlnS, Glutamyl-tRNA synthetase (COG0008; EC 6.1.1.17): O3I_RS01215 (WP_014981066.1, 305 aa), O3I_RS31880 (WP_014987145.1, 490 aa)
- HemA, Glutamyl-tRNA reductase (COG0373; EC 1.2.1.70): O3I_RS38975 (WP_014988564.1, 479 aa)
- HemL, Glutamate-1-semialdehyde aminotransferase (COG0001; EC 5.4.3.8): O3I_RS15215 (WP_014983819.1, 454 aa), O3I_RS16945 (WP_014984169.1, 887 aa), O3I_RS17860 (WP_051066970.1, 456 aa), O3I_RS19475 (WP_041562716.1, 446 aa), O3I_RS38910 (WP_041564887.1, 445 aa)
- HemB, Delta-aminolevulinic acid dehydratase (porphobilinogen synthase) (COG0113; EC 4.2.1.24): O3I_RS38945 (WP_041563152.1, 325 aa)
- HemC, Porphobilinogen deaminase (COG0181; EC 2.5.1.61): O3I_RS17790 (WP_041562682.1, 309 aa), O3I_RS38970 (WP_014988563.1, 352 aa)
- HemD, Uroporphyrinogen-III synthase (COG1587; EC 4.2.1.75): O3I_RS34965 (WP_014987762.1, 418 aa), O3I_RS38965 (WP_014988562.1, 521 aa)
- HemE, Uroporphyrinogen-III decarboxylase (COG0407; EC 4.1.1.37): O3I_RS29490 (WP_029900142.1, 354 aa)
- HemN, Coproporphyrinogen III oxidase, SAM-dependent (COG0635; EC 1.3.98.3): O3I_RS09655 (WP_014982722.1, 387 aa)
- FldA, Protoporphyrinogen IX dehydrogenase (menaquionone) (COG0716; EC 1.3.5.3): O3I_RS07765 (WP_014982352.1, 157 aa), O3I_RS33515 (WP_014987471.1, 157 aa), O3I_RS37055 (WP_014988181.1, 150 aa)
- HemY, Protoporphyrinogen IX oxidase (COG1232; EC 1.3.3.4): O3I_RS22565 (WP_014985294.1, 440 aa), O3I_RS26300 (WP_051066763.1, 437 aa), O3I_RS29475 (WP_014986668.1, 448 aa)
- HemH, Protoheme ferro-lyase (ferrochelatase) (COG0276; EC 4.99.1.1): O3I_RS27690 (WP_014986312.1, 353 aa)
- CysG2, Siroheme synthase (precorrin-2 oxidase/ferrochelatase domain) (COG1648; EC 1.3.1.76): O3I_RS30765 (WP_041564592.1, 398 aa)
Not found in this genome: HemF (COG0408), HemJ (COG1981)
